1891186.3 (emmamglass/ProbioticsAndWomensHealth): One carbon pool by folate
Organism: Vibrio aphrogenes
14 reactions and 15 genes.
The model file names no subsystems; reactions are grouped by the subsystem or pathway that their identifiers have in BiGG, VMH, KEGG or MetaCyc, so a group may be only a fragment of its pathway.
Gene identifiers with a prefix, such as bum:AXG89_40505, appear to be sequence matches in KEGG and can belong to other species.

1. 10-Formyltetrahydrofolate:L-methionyl-tRNA N-formyltransferase (rxn30128_c), EC 2.1.2.9
   L-Methionyl-tRNA + 10-Formyltetrahydrofolate <=> N-Formylmethionyl-tRNA + H+ + Tetrahydrofolate  (cytosol)
   Genes: bum:AXG89_40505 or haxi:HAALTHF_00280n or vej:VEJY3_15325 or eat:EAT1b_2867

2. N2-Formyl-N1-(5-phospho-D-ribosyl)glycinamide formyltransferase (rxn35343_c), EC 2.1.2.2
   Tetrahydrofolate + N-Formyl-GAR + 2 H+ <=> 5-10-Methenyltetrahydrofolate + GAR + H2O  (cytosol)
   Genes: vsh:BSZ05_14320 or vro:BSZ04_12085

3. Methenyltetrahydrofolate Cyclohydrolase (rxn35246_c), EC 3.5.4.9
   H+ + 10-Formyltetrahydrofolate <=> H2O + 5-10-Methenyltetrahydrofolate  (cytosol)
   Genes: vas:GT360_08560

4. Methylenetetrahydrofolate Dehydrogenase (Nadp+) (rxn32777_c), EC 1.5.1.5
   NADPH + 5-10-Methenyltetrahydrofolate <=> NADP + 5-10-Methylenetetrahydrofolate  (cytosol)
   Genes: vas:GT360_08560

5. 5-Methyltetrahydrofolate:Nad+ Oxidoreductase (rxn35346_c), EC 1.5.1.20
   NADH + H+ + 5-10-Methylenetetrahydrofolate <=> NAD + 5-Methyltetrahydrofolate  (cytosol)
   Genes: vni:VIBNI_A3598 or bbar:RHAL1_02630

6. 5,10-methylenetetrahydrofolate reductase (FADH)-(NADP) (rxn31870_c), EC 1.5.1.20
   NADPH + H+ + 5-10-Methylenetetrahydrofolate <=> NADP + 5-Methyltetrahydrofolate  (cytosol)
   Genes: vni:VIBNI_A3598 or bbar:RHAL1_02630

7. 5,6,7,8-Tetrahydrofolate:Nadp+ Oxidoreductase (rxn12649_c), EC 1.5.1.3
   Folate + 2 NADPH + 2 H+ <=> 2 NADP + Tetrahydrofolate  (cytosol)
   Genes: nml:Namu_2811 or vfi:VF_0284 or this:HZT40_08735

8. 5,6,7,8-tetrahydrofolate:NADP+ oxidoreductase (rxn30104_c), EC 1.5.1.3
   NADP + Tetrahydrofolate <=> NADPH + H+ + Dihydrofolate  (cytosol)
   Genes: nml:Namu_2811 or vfi:VF_0284 or this:HZT40_08735

9. Dihydrofolate:NAD+ oxidoreductase (rxn01601_c), EC 1.5.1.3
   NAD + Dihydrofolate <=> NADH + H+ + Folate  (cytosol)
   Genes: nml:Namu_2811 or vfi:VF_0284 or this:HZT40_08735

10. 5,6,7,8-Tetrahydrofolate:NAD+ oxidoreductase (rxn14120_c), EC 1.5.1.3
   2 NAD + Tetrahydrofolate <=> 2 NADH + 2 H+ + Folate  (cytosol)
   Genes: nml:Namu_2811 or vfi:VF_0284 or this:HZT40_08735

11. Dihydrofolate:NADP+ oxidoreductase (rxn01602_c), EC 1.5.1.3
   NADP + Dihydrofolate <=> NADPH + H+ + Folate  (cytosol)
   Genes: nml:Namu_2811 or vfi:VF_0284 or this:HZT40_08735

12. 5,6,7,8-Tetrahydrofolate:NAD+ oxidoreductase (rxn32434_c), EC 1.5.1.3
   NADH + H+ + Dihydrofolate <=> NAD + Tetrahydrofolate  (cytosol)
   Genes: nml:Namu_2811 or vfi:VF_0284 or this:HZT40_08735

13. 5-Formyltetrahydrofolate Cyclo-Ligase (rxn32228_c), EC 6.3.3.2
   5-Formyltetrahydrofolate + ATP => ADP + Phosphate + 5-10-Methenyltetrahydrofolate  (cytosol)
   Genes: vco:VC0395_A2055

14. RXN-6321 (rxn24149_c), EC 2.1.2.10
   H+ + 5-Formyltetrahydrofolate => H2O + 5-10-Methenyltetrahydrofolate  (cytosol)
   Genes: vcc:FAZ90_22450 or nio:NITINOP_1918

Genes: vsh:BSZ05_14320, vro:BSZ04_12085, bum:AXG89_40505, haxi:HAALTHF_00280n, vej:VEJY3_15325, eat:EAT1b_2867, vco:VC0395_A2055, vcc:FAZ90_22450, nio:NITINOP_1918, nml:Namu_2811, vfi:VF_0284, this:HZT40_08735, vni:VIBNI_A3598, bbar:RHAL1_02630, vas:GT360_08560